L-arginine biosynthesis in Nitrogeniibacter mangrovi

Class: Amino-acid biosynthesis. Proteins placed by automatic annotation (unreviewed entries).

Sub-pathway: N(2)-acetyl-L-ornithine from L-glutamate
Step 1 of 4: amino-acid N-acetyltransferase (EC 2.3.1.1). Genes: argA (G3580_05680, A0A6C1B2G8)
  L-glutamate + acetyl-CoA = N-acetyl-L-glutamate + CoA + H(+) [RHEA:24292]
Step 1 of 4: amino-acid N-acetyltransferase (EC 2.3.1.1); glutamate N-acetyltransferase (EC 2.3.1.35). Genes: argJ (G3580_04945, A0A6C1B0C3)
  L-glutamate + acetyl-CoA = N-acetyl-L-glutamate + CoA + H(+) [RHEA:24292]
  N(2)-acetyl-L-ornithine + L-glutamate = N-acetyl-L-glutamate + L-ornithine [RHEA:15349]
Step 2 of 4: acetylglutamate kinase (EC 2.7.2.8). Genes: argB (G3580_13300, A0A6C1B650)
  N-acetyl-L-glutamate + ATP = N-acetyl-L-glutamyl 5-phosphate + ADP [RHEA:14629]
Step 3 of 4: N-acetyl-gamma-glutamyl-phosphate reductase (EC 1.2.1.38). Genes: argC (G3580_17660, A0A6C1B7E5)
  N-acetyl-L-glutamate 5-semialdehyde + phosphate + NADP(+) = N-acetyl-L-glutamyl 5-phosphate + NADPH + H(+) [RHEA:21588]
Step 4 of 4: acetylornithine transaminase (EC 2.6.1.11). Genes: argD (G3580_11665, A0A6C1B3L1)
  N(2)-acetyl-L-ornithine + 2-oxoglutarate = N-acetyl-L-glutamate 5-semialdehyde + L-glutamate [RHEA:18049]

Sub-pathway: carbamoyl phosphate from bicarbonate
Step 1 of 1: carbamoyl-phosphate synthase (glutamine-hydrolyzing) (EC 6.3.5.5). Genes: carA (G3580_11220, A0A6C1B625)
  hydrogencarbonate + L-glutamine + 2 ATP + H2O = carbamoyl phosphate + L-glutamate + 2 ADP + phosphate + 2 H(+) [RHEA:18633]
  L-glutamine + H2O = L-glutamate + NH4(+) [RHEA:15889]
Step 1 of 1: carbamoyl-phosphate synthase (glutamine-hydrolyzing) (EC 6.3.5.5); carbamoyl-phosphate synthase (ammonia) (EC 6.3.4.16). Genes: carB (G3580_11215, A0A6C1B3M4)
  hydrogencarbonate + L-glutamine + 2 ATP + H2O = carbamoyl phosphate + L-glutamate + 2 ADP + phosphate + 2 H(+) [RHEA:18633]
  hydrogencarbonate + NH4(+) + 2 ATP = carbamoyl phosphate + 2 ADP + phosphate + 2 H(+) [RHEA:18029]

Sub-pathway: L-arginine from L-ornithine and carbamoyl phosphate
Step 1 of 3: ornithine carbamoyltransferase (EC 2.1.3.3). Genes: argF (G3580_11660, A0A6C1B609)
  carbamoyl phosphate + L-ornithine = L-citrulline + phosphate + H(+) [RHEA:19513]
Step 2 of 3: argininosuccinate synthase (EC 6.3.4.5). Genes: argG (G3580_11655, A0A6C1B7L8)
  L-citrulline + L-aspartate + ATP = 2-(N(omega)-L-arginino)succinate + AMP + diphosphate + H(+) [RHEA:10932]
Step 3 of 3: argininosuccinate lyase (EC 4.3.2.1). Genes: argH (G3580_05435, A0A6C1B194)
  2-(N(omega)-L-arginino)succinate = fumarate + L-arginine [RHEA:24020]
